Penicillin and cephalosporin biosynthesis - Paenarthrobacter nicotinovorans
KEGG pathway pnv00311
Organism: Paenarthrobacter nicotinovorans (Prokaryotes > Bacteria > Actinomycetota > Paenarthrobacter)
Projected from a reference pathway through KEGG orthologs, so not all of it need apply to this organism.
Only part of this genome's gene assignments is listed here.
Class: Metabolism > Biosynthesis of other secondary metabolites

[Reactions]
  Cephalosporin C => Deacetylcephalosporin C. Cephalosporin C + H2O <=> Deacetylcephalosporin C + Acetate (R03062, EC 3.1.1.41). Catalysed by cephalosporin-C deacetylase: JMY29_15755.
